RNA processing > pre-mRNA splicing > spliceosome-associated non-snRNP MOS4-associated complex (MAC) > core components > component MAC3
Oryza alta, MapMan bin assignment (PLAZA 5.0)

Identifier: 16.2.5.1.4
Parent bin: RNA processing > pre-mRNA splicing > spliceosome-associated non-snRNP MOS4-associated complex (MAC) > core components

Genes assigned to this bin (2):
- GWHGAZTO008922
- GWHGAZTO061269
